Antifolate resistance - Phocoena sinus (vaquita)
KEGG pathway psiu01523
Organism: Phocoena sinus (vaquita) (Eukaryotes > Animals > Mammals > Artiodactyla)
Derived from the reference map by orthology, which does not show that the pathway is active here.
Class: Human Diseases > Drug resistance: antineoplastic

Interactions and regulation (reference wiring, genes placed by orthology)
BGC 945 inhibits TYMS.
Plevitrexed (INN) inhibits TYMS.
Talotrexin ammonium (USAN) inhibits DHFR group (DHFR, 116757646 [DHFR], 116757985 [DHFR], 116759048 [DHFR], 116759053 [DHFR]).
Trimetrexate (USAN/INN) inhibits DHFR group.
CHUK/IKBKB/IKBKG indirectly activates NFKB1/RELA.
NFKB1/RELA induces expression of TNF, IL1B and IL6.

Genes
DHFR (116752344): dihydrofolate reductase isoform X1 [K00287; EC 1.5.1.3]
116757646: LOW QUALITY PROTEIN: dihydrofolate reductase-like [K00287; EC 1.5.1.3]
116757985: dihydrofolate reductase-like [K00287; EC 1.5.1.3]
116759048: dihydrofolate reductase-like [K00287; EC 1.5.1.3]
116759053: LOW QUALITY PROTEIN: dihydrofolate reductase-like [K00287; EC 1.5.1.3]
MTR (116741701): methionine synthase isoform X1 [K00548; EC 2.1.1.13]
TYMS (116738924): thymidylate synthase [K00560; EC 2.1.1.45]
SHMT1 (116745224): serine hydroxymethyltransferase, cytosolic [K00600; EC 2.1.2.1]
SHMT2 (116761317): serine hydroxymethyltransferase, mitochondrial [K00600; EC 2.1.2.1]
ATIC (116757062): bifunctional purine biosynthesis protein PURH isoform X1 [K00602; EC 2.1.2.3, 3.5.4.10]
GGH (116742760): gamma-glutamyl hydrolase [K01307; EC 3.4.19.9]
FPGS (116755295): folylpolyglutamate synthase, mitochondrial isoform X1 [K01930; EC 6.3.2.17]
NFKB1 (116754222): nuclear factor NF-kappa-B p105 subunit isoform X1 [K02580]
TNF (116762489): tumor necrosis factor [K03156]
CHUK (116741676): inhibitor of nuclear factor kappa-B kinase subunit alpha isoform X1 [K04467; EC 2.7.11.10]
IL1B (116764546): interleukin-1 beta [K04519]
RELA (116758150): transcription factor p65 isoform X1 [K04735]
IL6 (116759822): interleukin-6 isoform X1 [K05405]
ABCC1 (116739899): multidrug resistance-associated protein 1 isoform X1 [K05665; EC 7.6.2.3]
ABCC2 (116741952): ATP-binding cassette, subfamily C (CFTR/MRP), member 2 [K05666]
ABCC3 (116746047): ATP-binding cassette, subfamily C (CFTR/MRP), member 3 [K05667]
ABCC5 (116752808): ATP-binding cassette, subfamily C (CFTR/MRP), member 5 [K05668]
ABCC4 (116742887): LOW QUALITY PROTEIN: multidrug resistance-associated protein 4 [K05673]
116742970: LOW QUALITY PROTEIN: multidrug resistance-associated protein 4-like [K05673]
ABCG2 (116754255): broad substrate specificity ATP-binding cassette transporter ABCG2 isoform X1 [K05681]
IKBKB (116746707): inhibitor of nuclear factor kappa-B kinase subunit beta isoform X1 [K07209; EC 2.7.11.10]
IKBKG (116747398): NF-kappa-B essential modulator isoform X1 [K07210]
GART (116753349): trifunctional purine biosynthetic protein adenosine-3 isoform X1 [K11787; EC 6.3.4.13, 2.1.2.2, 6.3.3.1]
116757467: folate receptor alpha [K13649]
FOLR2 (116757468): folate receptor beta [K13649]
116757469: folate receptor alpha-like [K13649]
SLC19A1 (116753405): solute carrier family 19 (folate transporter), member 1 [K14609]
SLC46A1 (116745280): MFS transporter, PCFT/HCP family, solute carrier family 46 (folate transporter), member 1 [K14613]
MTHFR (116748237): LOW QUALITY PROTEIN: methylenetetrahydrofolate reductase [K25004; EC 1.5.1.53]
